Organism: Aaosphaeria arxii CBS 175.79. Proteins placed by automatic annotation (unreviewed entries).

Sub-pathway: alpha-D-mannose 1-phosphate from D-fructose 6-phosphate
Step 1 of 2: mannose-6-phosphate isomerase (EC 5.3.1.8). Genes: BU24DRAFT_410612 (A0A6A5XPP6), BU24DRAFT_490241 (A0A6A5XUJ5)
  D-mannose 6-phosphate = D-fructose 6-phosphate [RHEA:12356]
Step 2 of 2: phosphomannomutase (EC 5.4.2.8). Genes: BU24DRAFT_442624 (A0A6A5XLK3)
  alpha-D-mannose 1-phosphate = D-mannose 6-phosphate [RHEA:11140]

Sub-pathway: GDP-alpha-D-mannose from alpha-D-mannose 1-phosphate (GTP route)
Step 1 of 1: mannose-1-phosphate guanylyltransferase (EC 2.7.7.13). Genes: BU24DRAFT_416371 (A0A6A5Y542)
  alpha-D-mannose 1-phosphate + GTP + H(+) = GDP-alpha-D-mannose + diphosphate [RHEA:15229]

Pathway: GDP-alpha-D-mannose biosynthesis (nucleotide-sugar biosynthesis) in Aaosphaeria arxii CBS 175.79.
